Fatty acid biosynthesis in Candidatus Jidaibacter acanthamoebae

Class: Lipid metabolism. Proteins placed by automatic annotation (unreviewed entries).

Member: enoyl-[acyl-carrier-protein] reductase (NADH) (EC 1.3.1.9). Genes: fabI1_2 (NF27_CG00640, A0A0C1QK16)
  a 2,3-saturated acyl-[ACP] + NAD(+) = a (2E)-enoyl-[ACP] + NADH + H(+) [RHEA:10240]
Member: beta-ketoacyl-[acyl-carrier-protein] synthase III (EC 2.3.1.180). Genes: fabH_2 (NF27_CG01820, A0A0C1MV47)
  malonyl-[ACP] + acetyl-CoA + H(+) = 3-oxobutanoyl-[ACP] + CO2 + CoA [RHEA:12080]
Member: 3-oxoacyl-[acyl-carrier-protein] reductase (EC 1.1.1.100). Genes: nodG_2 (NF27_DP00360, A0A0C1MTS9)
  a (3R)-hydroxyacyl-[ACP] + NADP(+) = a 3-oxoacyl-[ACP] + NADPH + H(+) [RHEA:17397]
Member: beta-ketoacyl-[acyl-carrier-protein] synthase I (EC 2.3.1.41); beta-ketoacyl-[acyl-carrier-protein] synthase II (EC 2.3.1.179). Genes: fabF_2 (NF27_DT01240, A0A0C1QZB4)
  a fatty acyl-[ACP] + malonyl-[ACP] + H(+) = a 3-oxoacyl-[ACP] + holo-[ACP] + CO2 [RHEA:22836]
  (9Z)-hexadecenoyl-[ACP] + malonyl-[ACP] + H(+) = 3-oxo-(11Z)-octadecenoyl-[ACP] + holo-[ACP] + CO2 [RHEA:55040]
Other members. Genes: acpP_2 (NF27_DT01250, A0A0C1MZ83)
